# Secondary metabolism > terpenoids > mevalonate pathway > acetyl-CoA C-acyltransferase

Organism: Lactuca sativa
Source: MapMan bin assignment (PLAZA 5.0)

Genes assigned to this bin (3):
- Lsat_1_v5_gn_5_122201
- Lsat_1_v5_gn_7_96441
- Lsat_1_v5_gn_7_12880

Identifier: 9.1.1.1
Parent bin: Secondary metabolism > terpenoids > mevalonate pathway
